# Phvul.003G181900 targets

Organism: Phaseolus vulgaris
Source: PlantRegMap
Method: promoter scan with the factor's binding motif, no further support

Genes with the motif in their promoter (623):
Phvul.001G001300, Phvul.001G001500, Phvul.001G008300, Phvul.001G009900, Phvul.001G010400, Phvul.001G012800, Phvul.001G018800, Phvul.001G023400, Phvul.001G023500, Phvul.001G024700, Phvul.001G026000, Phvul.001G042500, Phvul.001G044500, Phvul.001G045300, Phvul.001G046700, Phvul.001G050600, Phvul.001G051000, Phvul.001G051100, Phvul.001G059500, Phvul.001G060100, Phvul.001G065100, Phvul.001G067100, Phvul.001G067500, Phvul.001G076000, Phvul.001G077800,
Phvul.001G080300, Phvul.001G081000, Phvul.001G093300, Phvul.001G098600, Phvul.001G103300, Phvul.001G103700, Phvul.001G105000, Phvul.001G107500, Phvul.001G112700, Phvul.001G118200, Phvul.001G128900, Phvul.001G129400, Phvul.001G132600, Phvul.001G137200, Phvul.001G140900, Phvul.001G144500, Phvul.001G145900, Phvul.001G154400, Phvul.001G154500, Phvul.001G157800, Phvul.001G164700, Phvul.001G167300, Phvul.001G171200, Phvul.001G180200, Phvul.001G182400,
Phvul.001G187000, Phvul.001G189500, Phvul.001G192000, Phvul.001G194800, Phvul.001G196000, Phvul.001G204500, Phvul.001G206700, Phvul.001G207100, Phvul.001G210200, Phvul.001G210300, Phvul.001G212100, Phvul.001G212900, Phvul.001G219300, Phvul.001G230500, Phvul.001G236500, Phvul.001G240400, Phvul.001G242400, Phvul.001G246600, Phvul.001G248900, Phvul.001G251000, Phvul.001G251200, Phvul.001G252600, Phvul.001G253300, Phvul.001G261600, Phvul.001G265600,
Phvul.001G267000, Phvul.002G004200, Phvul.002G009200, Phvul.002G010900, Phvul.002G018600, Phvul.002G030400, Phvul.002G033200, Phvul.002G038700, Phvul.002G039200, Phvul.002G039300, Phvul.002G040800, Phvul.002G044000, Phvul.002G044500, Phvul.002G045500, Phvul.002G048400, Phvul.002G051000, Phvul.002G053300, Phvul.002G055200, Phvul.002G056900, Phvul.002G058100, Phvul.002G062700, Phvul.002G063600, Phvul.002G066500, Phvul.002G073200, Phvul.002G087300,
Phvul.002G088200, Phvul.002G096500, Phvul.002G101100, Phvul.002G115300, Phvul.002G116400, Phvul.002G121700, Phvul.002G123300, Phvul.002G130400, Phvul.002G131900, Phvul.002G132500, Phvul.002G132800, Phvul.002G146000, Phvul.002G151300, Phvul.002G152700, Phvul.002G157600, Phvul.002G161800, Phvul.002G166200, Phvul.002G168500, Phvul.002G170000, Phvul.002G188800, Phvul.002G189200, Phvul.002G194000, Phvul.002G207300, Phvul.002G217500, Phvul.002G228400,
Phvul.002G230100, Phvul.002G230300, Phvul.002G232500, Phvul.002G236000, Phvul.002G239900, Phvul.002G245300, Phvul.002G245900, Phvul.002G246000, Phvul.002G249800, Phvul.002G263300, Phvul.002G269000, Phvul.002G272100, Phvul.002G278700, Phvul.002G285700, Phvul.002G286800, Phvul.002G287100, Phvul.002G296100, Phvul.002G299600, Phvul.002G303400, Phvul.002G305900, Phvul.002G306100, Phvul.002G307000, Phvul.002G316000, Phvul.002G317500, Phvul.002G323000,
Phvul.002G332200, Phvul.002G332300, Phvul.002G333600, Phvul.003G003200, Phvul.003G005900, Phvul.003G006000, Phvul.003G006600, Phvul.003G011000, Phvul.003G029300, Phvul.003G037100, Phvul.003G037900, Phvul.003G042000, Phvul.003G044600, Phvul.003G044900, Phvul.003G047400, Phvul.003G064900, Phvul.003G080800, Phvul.003G081500, Phvul.003G084300, Phvul.003G088500, Phvul.003G089600, Phvul.003G089800, Phvul.003G091800, Phvul.003G094000, Phvul.003G105300,
Phvul.003G107400, Phvul.003G114400, Phvul.003G123800, Phvul.003G130800, Phvul.003G135200, Phvul.003G135900, Phvul.003G147200, Phvul.003G149200, Phvul.003G149300, Phvul.003G151100, Phvul.003G152200, Phvul.003G156700, Phvul.003G161900, Phvul.003G162000, Phvul.003G169700, Phvul.003G172400, Phvul.003G175500, Phvul.003G175800, Phvul.003G187000, Phvul.003G191500, Phvul.003G192900, Phvul.003G193200, Phvul.003G194200, Phvul.003G202000, Phvul.003G207000,
Phvul.003G212700, Phvul.003G213400, Phvul.003G213600, Phvul.003G214400, Phvul.003G222400, Phvul.003G229000, Phvul.003G237600, Phvul.003G240300, Phvul.003G249300, Phvul.003G257400, Phvul.003G257800, Phvul.003G267700, Phvul.003G292400, Phvul.003G296600, Phvul.003G296900, Phvul.004G005200, Phvul.004G014800, Phvul.004G019400, Phvul.004G021900, Phvul.004G025300, Phvul.004G027100, Phvul.004G057300, Phvul.004G060900, Phvul.004G064700, Phvul.004G068900,
Phvul.004G069500, Phvul.004G070900, Phvul.004G071600, Phvul.004G072000, Phvul.004G089400, Phvul.004G099700, Phvul.004G100700, Phvul.004G101200, Phvul.004G111900, Phvul.004G118000, Phvul.004G123100, Phvul.004G132700, Phvul.004G135900, Phvul.004G143500, Phvul.004G144700, Phvul.004G154000, Phvul.005G000400, Phvul.005G010500, Phvul.005G012100, Phvul.005G013700, Phvul.005G032700, Phvul.005G033200, Phvul.005G043600, Phvul.005G056200, Phvul.005G059200,
Phvul.005G059800, Phvul.005G069800, Phvul.005G072800, Phvul.005G082800, Phvul.005G084500, Phvul.005G085300, Phvul.005G095900, Phvul.005G096300, Phvul.005G097100, Phvul.005G098300, Phvul.005G098900, Phvul.005G112200, Phvul.005G115100, Phvul.005G119700, Phvul.005G121800, Phvul.005G122700, Phvul.005G128600, Phvul.005G133000, Phvul.005G133800, Phvul.005G134900, Phvul.005G147100, Phvul.005G149500, Phvul.005G151200, Phvul.005G151300, Phvul.005G151400,
Phvul.005G155300, Phvul.005G155500, Phvul.005G157000, Phvul.005G158700, Phvul.005G163000, Phvul.005G164800, Phvul.005G172000, Phvul.005G172300, Phvul.005G180700, Phvul.005G184200, Phvul.005G184600, Phvul.006G000300, Phvul.006G002600, Phvul.006G003900, Phvul.006G006200, Phvul.006G006400, Phvul.006G008200, Phvul.006G013700, Phvul.006G014400, Phvul.006G015300, Phvul.006G021700, Phvul.006G031700, Phvul.006G063700, Phvul.006G064100, Phvul.006G067700,
Phvul.006G071800, Phvul.006G076600, Phvul.006G084400, Phvul.006G085600, Phvul.006G086700, Phvul.006G089300, Phvul.006G093200, Phvul.006G095600, Phvul.006G104600, Phvul.006G106100, Phvul.006G113000, Phvul.006G115300, Phvul.006G119900, Phvul.006G125200, Phvul.006G129700, Phvul.006G131700, Phvul.006G133700, Phvul.006G141200, Phvul.006G143200, Phvul.006G158400, Phvul.006G160000, Phvul.006G160800, Phvul.006G165800, Phvul.006G170900, Phvul.006G171000,
Phvul.006G178400, Phvul.006G179800, Phvul.006G181900, Phvul.006G183000, Phvul.006G188200, Phvul.006G188400, Phvul.006G188900, Phvul.006G190600, Phvul.006G200200, Phvul.006G201300, Phvul.006G208200, Phvul.006G208500, Phvul.006G218000, Phvul.007G001400, Phvul.007G002600, Phvul.007G020800, Phvul.007G021200, Phvul.007G023000, Phvul.007G024600, Phvul.007G033300, Phvul.007G034800, Phvul.007G035000, Phvul.007G041100, Phvul.007G045500, Phvul.007G059200,
Phvul.007G059700, Phvul.007G060000, Phvul.007G061200, Phvul.007G069800, Phvul.007G077400, Phvul.007G086500, Phvul.007G088800, Phvul.007G092600, Phvul.007G096600, Phvul.007G099400, Phvul.007G107700, Phvul.007G116900, Phvul.007G118500, Phvul.007G122600, Phvul.007G123100, Phvul.007G128100, Phvul.007G137000, Phvul.007G140600, Phvul.007G156600, Phvul.007G156900, Phvul.007G160500, Phvul.007G161200, Phvul.007G166200, Phvul.007G172000, Phvul.007G172100,
Phvul.007G176700, Phvul.007G178700, Phvul.007G187100, Phvul.007G188600, Phvul.007G188700, Phvul.007G205000, Phvul.007G217900, Phvul.007G218000, Phvul.007G218300, Phvul.007G219000, Phvul.007G219100, Phvul.007G229700, Phvul.007G232700, Phvul.007G241700, Phvul.007G242400, Phvul.007G244700, Phvul.007G246200, Phvul.007G250800, Phvul.007G251500, Phvul.007G254400, Phvul.007G257800, Phvul.007G259400, Phvul.007G262500, Phvul.007G266200, Phvul.007G268000,
Phvul.007G273800, Phvul.008G005200, Phvul.008G008300, Phvul.008G015500, Phvul.008G018100, Phvul.008G018300, Phvul.008G022300, Phvul.008G024800, Phvul.008G036400, Phvul.008G046900, Phvul.008G052100, Phvul.008G054200, Phvul.008G054800, Phvul.008G072900, Phvul.008G074400, Phvul.008G074900, Phvul.008G077300, Phvul.008G083700, Phvul.008G084000, Phvul.008G086000, Phvul.008G090700, Phvul.008G097100, Phvul.008G104300, Phvul.008G114000, Phvul.008G133200,
Phvul.008G133400, Phvul.008G146500, Phvul.008G155600, Phvul.008G156100, Phvul.008G162200, Phvul.008G162400, Phvul.008G166000, Phvul.008G172800, Phvul.008G173800, Phvul.008G176700, Phvul.008G178000, Phvul.008G180600, Phvul.008G180700, Phvul.008G181200, Phvul.008G189100, Phvul.008G196900, Phvul.008G215700, Phvul.008G219700, Phvul.008G223400, Phvul.008G228100, Phvul.008G231200, Phvul.008G235300, Phvul.008G238200, Phvul.008G239700, Phvul.008G242300,
Phvul.008G255200, Phvul.008G257000, Phvul.008G265600, Phvul.008G270500, Phvul.008G274300, Phvul.008G282500, Phvul.008G284200, Phvul.008G291800, Phvul.009G001400, Phvul.009G002400, Phvul.009G011700, Phvul.009G013100, Phvul.009G014400, Phvul.009G020400, Phvul.009G020500, Phvul.009G022500, Phvul.009G033200, Phvul.009G043600, Phvul.009G059700, Phvul.009G060400, Phvul.009G060900, Phvul.009G061200, Phvul.009G061300, Phvul.009G073000, Phvul.009G073500,
Phvul.009G077000, Phvul.009G077800, Phvul.009G078600, Phvul.009G083500, Phvul.009G091900, Phvul.009G092400, Phvul.009G092900, Phvul.009G095700, Phvul.009G103500, Phvul.009G108000, Phvul.009G114300, Phvul.009G114700, Phvul.009G115100, Phvul.009G119300, Phvul.009G127300, Phvul.009G128900, Phvul.009G131000, Phvul.009G137800, Phvul.009G144800, Phvul.009G146800, Phvul.009G152800, Phvul.009G158000, Phvul.009G159200, Phvul.009G164100, Phvul.009G165400,
Phvul.009G169700, Phvul.009G173600, Phvul.009G174700, Phvul.009G187900, Phvul.009G195700, Phvul.009G203300, Phvul.009G204300, Phvul.009G207300, Phvul.009G212500, Phvul.009G218000, Phvul.009G226000, Phvul.009G227400, Phvul.009G229800, Phvul.009G239300, Phvul.009G240500, Phvul.009G243600, Phvul.009G254200, Phvul.010G000600, Phvul.010G005200, Phvul.010G009700, Phvul.010G013800, Phvul.010G017500, Phvul.010G017700, Phvul.010G022000, Phvul.010G025400,
Phvul.010G029200, Phvul.010G030800, Phvul.010G033500, Phvul.010G048800, Phvul.010G049900, Phvul.010G054800, Phvul.010G055100, Phvul.010G059000, Phvul.010G059400, Phvul.010G065600, Phvul.010G079000, Phvul.010G079800, Phvul.010G086900, Phvul.010G090400, Phvul.010G091700, Phvul.010G098200, Phvul.010G101800, Phvul.010G102200, Phvul.010G104700, Phvul.010G110200, Phvul.010G112900, Phvul.010G113500, Phvul.010G118000, Phvul.010G119700, Phvul.010G121700,
Phvul.010G124700, Phvul.010G129700, Phvul.010G135700, Phvul.010G136000, Phvul.010G143900, Phvul.010G149300, Phvul.010G153200, Phvul.010G159200, Phvul.011G006100, Phvul.011G006700, Phvul.011G008400, Phvul.011G008700, Phvul.011G009000, Phvul.011G010400, Phvul.011G011300, Phvul.011G025600, Phvul.011G031000, Phvul.011G034500, Phvul.011G035900, Phvul.011G046600, Phvul.011G047400, Phvul.011G052600, Phvul.011G053800, Phvul.011G058400, Phvul.011G060700,
Phvul.011G062100, Phvul.011G062500, Phvul.011G065800, Phvul.011G072100, Phvul.011G073200, Phvul.011G084400, Phvul.011G087100, Phvul.011G090100, Phvul.011G100300, Phvul.011G106500, Phvul.011G109700, Phvul.011G111300, Phvul.011G111500, Phvul.011G113700, Phvul.011G114500, Phvul.011G115700, Phvul.011G117100, Phvul.011G117400, Phvul.011G123300, Phvul.011G127100, Phvul.011G134400, Phvul.011G139000, Phvul.011G139700, Phvul.011G139900, Phvul.011G143900,
Phvul.011G146700, Phvul.011G149300, Phvul.011G152800, Phvul.011G154400, Phvul.011G158400, Phvul.011G159200, Phvul.011G163000, Phvul.011G168500, Phvul.011G169600, Phvul.011G177400, Phvul.011G177700, Phvul.011G194200, Phvul.011G200400, Phvul.011G205300, Phvul.011G205400, Phvul.011G205500, Phvul.011G205600, Phvul.011G205800, Phvul.L002500, Phvul.L003800, Phvul.L005700, Phvul.L007400, Phvul.L008700
